Organism: Homo sapiens

Predicted complexes listed under this subunit:
- [this subunit], MARCKS, SBDS [hu.MAP3]
- [this subunit], EIF2D, CCDC124 [hu.MAP]
- [this subunit], HARS1, EIF2D, EIF1 [Havugimana2012]

Subunit: EIF1B